Menaquinone biosynthesis in Glossina palpalis gambiensis

Class: Quinol/quinone metabolism. Proteins placed by automatic annotation (unreviewed entries).

Other members. Genes: GPPI003368 (A0A1B0ANW6)
